# Cytoskeleton organisation > microfilament network > actin-membrane compartment interaction > NET-type actin-membrane nexus protein families

Organism: Ceratophyllum demersum
Source: MapMan bin assignment (PLAZA 5.0)

Cytoskeleton organisation > microfilament network > actin-membrane compartment interaction > NET-type actin-membrane nexus protein families > actin-binding protein (NET1) (5):
CDE05G2981 CDE02G2731 CDE06G0173 CDE10G0643 CDE07G0502

Cytoskeleton organisation > microfilament network > actin-membrane compartment interaction > NET-type actin-membrane nexus protein families > actin-binding protein (NET2) (3):
CDE02G3475, CDE02G2365, CDE01G0734

Cytoskeleton organisation > microfilament network > actin-membrane compartment interaction > NET-type actin-membrane nexus protein families > actin-binding protein (NET3) (3):
CDE01G0389, CDE06G0447, CDE12G0767

Cytoskeleton organisation > microfilament network > actin-membrane compartment interaction > NET-type actin-membrane nexus protein families > actin-binding protein (NET4) (1):
CDE12G0881

Identifier: 20.2.5.1
Parent bin: Cytoskeleton organisation > microfilament network > actin-membrane compartment interaction
Child terms with annotated genes: Cytoskeleton organisation > microfilament network > actin-membrane compartment interaction > NET-type actin-membrane nexus protein families > actin-binding protein (NET1) (5); Cytoskeleton organisation > microfilament network > actin-membrane compartment interaction > NET-type actin-membrane nexus protein families > actin-binding protein (NET2) (3); Cytoskeleton organisation > microfilament network > actin-membrane compartment interaction > NET-type actin-membrane nexus protein families > actin-binding protein (NET3) (3); Cytoskeleton organisation > microfilament network > actin-membrane compartment interaction > NET-type actin-membrane nexus protein families > actin-binding protein (NET4) (1)
